Butanoate metabolism - Neobacillus cucumis
KEGG pathway ncm00650
Organism: Neobacillus cucumis (Prokaryotes > Bacteria > Bacilli > Neobacillus)
Projected from a reference pathway through KEGG orthologs, so not all of it need apply to this organism.
Only part of this genome's gene assignments is listed here.
Class: Metabolism > Carbohydrate metabolism

Ketone body biosynthesis, acetyl-CoA => acetoacetate/3-hydroxybutyrate/acetone (module M00088, partly present):
1) Acetyl-CoA <=> Acetoacetyl-CoA. 2 Acetyl-CoA <=> CoA + Acetoacetyl-CoA (R00238, EC 2.3.1.9). Catalysed by acetyl-CoA C-acetyltransferase: QNK12_03320, QNK12_07770, QNK12_10330, QNK12_13985, QNK12_18865, QNK12_18925, QNK12_19900, QNK12_20605, QNK12_30425.
2) Acetoacetyl-CoA + Acetyl-CoA => (S)-3-Hydroxy-3-methylglutaryl-CoA. Reaction R01978.
3) (S)-3-Hydroxy-3-methylglutaryl-CoA => Acetoacetate + Acetyl-CoA. (S)-3-Hydroxy-3-methylglutaryl-CoA <=> Acetyl-CoA + Acetoacetate (R01360, EC 4.1.3.4). Catalysed by hydroxymethylglutaryl-CoA lyase: QNK12_04965, QNK12_10300.
4) Acetoacetate <=> (R)-3-Hydroxybutanoate. (R)-3-Hydroxybutanoate + NAD+ <=> Acetoacetate + NADH + H+ (R01361, EC 1.1.1.30). Catalysed by 3-hydroxybutyrate dehydrogenase: QNK12_28370.
5) From the product of step 3: Acetoacetate => Acetone. Acetoacetate <=> Acetone + CO2 (R01366, EC 4.1.1.4). Catalysed by acetoacetate decarboxylase: QNK12_15245, QNK12_15255.

GABA (gamma-Aminobutyrate) shunt (module M00027, partly present):
1) L-Glutamate => 4-Aminobutanoate. Reaction R00261.
2) 4-Aminobutanoate <=> Succinate semialdehyde. 4-Aminobutanoate + 2-Oxoglutarate <=> Succinate semialdehyde + L-Glutamate (R01648, EC 2.6.1.19). Catalysed by 4-aminobutyrate aminotransferase: QNK12_28145; 4-aminobutyrate aminotransferase / (S)-3-amino-2-methylpropionate transaminase / 5-aminovalerate transaminase: gabT (QNK12_02240), gabT (QNK12_05050), gabT (QNK12_25250).
3) Succinate semialdehyde => Succinate. Succinate semialdehyde + NAD+ + H2O <=> Succinate + NADH + H+ (R00713, EC 1.2.1.16). Catalysed by succinate-semialdehyde dehydrogenase / glutarate-semialdehyde dehydrogenase: QNK12_05055, QNK12_15360, QNK12_18330, QNK12_25245. Alternatively: Succinate semialdehyde + NADP+ + H2O <=> Succinate + NADPH + H+ (R00714, EC 1.2.1.16, 1.2.1.79). Catalysed by succinate-semialdehyde dehydrogenase / glutarate-semialdehyde dehydrogenase: QNK12_05055, QNK12_15360, QNK12_18330, QNK12_25245.

Further reactions:
  Acetoacetate <=> Acetoacetyl-CoA. Succinyl-CoA + Acetoacetate <=> Succinate + Acetoacetyl-CoA (R00410, EC 2.8.3.5). Catalysed by 3-oxoacid CoA-transferase subunit A: QNK12_10315, QNK12_19920, QNK12_20720, QNK12_28355; 3-oxoacid CoA-transferase subunit B: QNK12_10320, QNK12_19915, QNK12_20715, QNK12_22465, QNK12_28350.
  Acetoacetyl-CoA <=> Acetoacetate. Acetoacetyl-CoA + Acetate <=> Acetoacetate + Acetyl-CoA (R01359, EC 2.8.3.8). Catalysed by acetate CoA/acetoacetate CoA-transferase alpha subunit: QNK12_07760, QNK12_21345; acetate CoA/acetoacetate CoA-transferase beta subunit: QNK12_21340.
  Succinate <=> Fumarate. Quinone + Succinate <=> Hydroquinone + Fumarate (R02164, EC 1.3.5.1). Catalysed by succinate dehydrogenase flavoprotein subunit: sdhA (QNK12_24020); succinate dehydrogenase iron-sulfur subunit: QNK12_18800, sdhB (QNK12_24015).
  (R)-Malate <=> Pyruvate. (R)-Malate + NAD+ <=> Pyruvate + CO2 + NADH + H+ (R00215, EC 1.1.1.83). Catalysed by tartrate dehydrogenase/decarboxylase / D-malate dehydrogenase: QNK12_01540, QNK12_19890.
  Pyruvate => Acetyl-CoA. Acetyl-CoA + Formate <=> CoA + Pyruvate (R00212, EC 2.3.1.54). Catalysed by formate C-acetyltransferase: pflB (QNK12_20965).
  Pyruvate => (S)-2-Acetolactate. (S)-2-Acetolactate + CO2 <=> 2 Pyruvate (R00226, EC 2.2.1.6). Catalysed by acetolactate synthase I/II/III large subunit: ilvB (QNK12_01925), ilvB (QNK12_03650), QNK12_04960, QNK12_07095, QNK12_10885, QNK12_19615, QNK12_25310; acetolactate synthase I/III small subunit: ilvN (QNK12_03645).
  (R)-Acetoin <=> (R,R)-Butane-2,3-diol. (R,R)-Butane-2,3-diol + NAD+ <=> (R)-Acetoin + NADH + H+ (R02946, EC 1.1.1.4). Catalysed by meso-butanediol dehydrogenase / (S,S)-butanediol dehydrogenase / diacetyl reductase: QNK12_28320.
  Diacetyl => (R)-Acetoin. (R)-Acetoin + NAD+ <=> Diacetyl + NADH + H+ (R02855, EC 1.1.1.303). Catalysed by meso-butanediol dehydrogenase / (S,S)-butanediol dehydrogenase / diacetyl reductase: QNK12_28320.
  Diacetyl => (S)-Acetoin. Diacetyl + NADH + H+ <=> (S)-Acetoin + NAD+ (R09078, EC 1.1.1.304). Catalysed by meso-butanediol dehydrogenase / (S,S)-butanediol dehydrogenase / diacetyl reductase: QNK12_28320.
  (S)-Acetoin <=> (S,S)-Butane-2,3-diol. (S,S)-Butane-2,3-diol + NAD+ <=> (S)-Acetoin + NADH + H+ (R03707, EC 1.1.1.76). Catalysed by meso-butanediol dehydrogenase / (S,S)-butanediol dehydrogenase / diacetyl reductase: QNK12_28320.
  Pyruvate => Acetyl-CoA. 2 Reduced ferredoxin + Acetyl-CoA + CO2 + 2 H+ <=> 2 Oxidized ferredoxin + Pyruvate + CoA (R01196, EC 1.2.7.1, 1.2.7.11). Catalysed by pyruvate ferredoxin oxidoreductase alpha subunit: QNK12_07965, QNK12_16160; pyruvate ferredoxin oxidoreductase gamma subunit: QNK12_07960, QNK12_16165; 2-oxoglutarate/2-oxoacid ferredoxin oxidoreductase subunit alpha: QNK12_09310; 2-oxoglutarate/2-oxoacid ferredoxin oxidoreductase subunit beta: QNK12_09315.
  Butanal => Butanoyl-CoA. Butanal + CoA + NAD+ <=> Butanoyl-CoA + NADH + H+ (R01172, EC 1.2.1.10). Catalysed by acetaldehyde dehydrogenase (acetylating): QNK12_17465, QNK12_19090; acetaldehyde dehydrogenase / alcohol dehydrogenase: adhE (QNK12_09515); acetaldehyde dehydrogenase: QNK12_05500.
  Butanoyl-CoA <=> Butanoylphosphate. Butanoyl-CoA + Orthophosphate <=> CoA + Butanoylphosphate (R01174, EC 2.3.1.19). Catalysed by phosphate butyryltransferase: yqiS (QNK12_22630).
  Butanoyl-CoA => Crotonoyl-CoA. Butanoyl-CoA + FAD <=> FADH2 + Crotonoyl-CoA (R01175, EC 1.3.8.1). Catalysed by butyryl-CoA dehydrogenase: QNK12_20695, QNK12_29800, QNK12_30410.
  Butanoyl-CoA <=> Butanoic acid. Butanoyl-CoA + Acetate <=> Butanoic acid + Acetyl-CoA (R01179, EC 2.8.3.8). Catalysed by acetate CoA/acetoacetate CoA-transferase alpha subunit: QNK12_07760, QNK12_21345; acetate CoA/acetoacetate CoA-transferase beta subunit: QNK12_21340.
  Butanoic acid <=> Butanoylphosphate. ATP + Butanoic acid <=> ADP + Butanoylphosphate (R01688, EC 2.7.2.7). Catalysed by butyrate kinase: buk (QNK12_22620).
  Crotonoyl-CoA <=> (S)-3-Hydroxybutanoyl-CoA. (S)-3-Hydroxybutanoyl-CoA <=> Crotonoyl-CoA + H2O (R03026, EC 4.2.1.150, 4.2.1.17). Catalysed by enoyl-CoA hydratase: QNK12_10440; short-chain-enoyl-CoA hydratase: QNK12_10305, QNK12_10465, QNK12_19335, QNK12_19910.
  (S)-3-Hydroxybutanoyl-CoA <=> Acetoacetyl-CoA. (S)-3-Hydroxybutanoyl-CoA + NAD+ <=> Acetoacetyl-CoA + NADH + H+ (R01975, EC 1.1.1.35). Catalysed by 3-hydroxyacyl-CoA dehydrogenase: QNK12_26380.
  (S)-3-Hydroxybutanoyl-CoA <=> Acetoacetyl-CoA. (S)-3-Hydroxybutanoyl-CoA + NADP+ <=> Acetoacetyl-CoA + NADPH + H+ (R01976, EC 1.1.1.157). Catalysed by 3-hydroxybutyryl-CoA dehydrogenase: QNK12_10455, QNK12_18815, QNK12_19325, QNK12_19925, QNK12_28360, QNK12_30420.
  (R)-3-Hydroxybutanoyl-CoA <=> Acetoacetyl-CoA. (R)-3-Hydroxybutanoyl-CoA + NADP+ <=> Acetoacetyl-CoA + NADPH + H+ (R01977, EC 1.1.1.36). Catalysed by acetoacetyl-CoA reductase: phbB (QNK12_10355).
  (R)-3-Hydroxybutanoyl-CoA <=> Crotonoyl-CoA. (R)-3-Hydroxybutanoyl-CoA <=> Crotonoyl-CoA + H2O (R03027, EC 4.2.1.55). Catalysed by 3-hydroxybutyryl-CoA dehydratase: QNK12_19520.
  (R)-3-Hydroxybutanoyl-CoA <=> Poly-beta-hydroxybutyrate. n (R)-3-Hydroxybutanoyl-CoA <=> Poly-beta-hydroxybutyrate + n CoA (R04254, EC 2.3.1.304). Catalysed by poly[(R)-3-hydroxyalkanoate] polymerase subunit PhaC: phaC (QNK12_10360), phaC (QNK12_20665).
  Maleic acid <=> Fumarate (R01087, EC 5.2.1.1). Catalysed by maleate isomerase: QNK12_07180.
  Succinyl-CoA <=> Succinate. Succinyl-CoA + Acetate <=> Acetyl-CoA + Succinate (R10343, EC 2.8.3.18). Catalysed by succinyl-CoA:acetate CoA-transferase: QNK12_01895.
  meso-2,3-Butanediol <=> (R)-Acetoin. meso-2,3-Butanediol + NAD+ <=> (R)-Acetoin + NADH + H+ (R10505, EC 1.1.1.-). Catalysed by meso-butanediol dehydrogenase / (S,S)-butanediol dehydrogenase / diacetyl reductase: QNK12_28320.
